A KEGG organism pathway
Organism: Sinomonas cyclohexanicum (Prokaryotes > Bacteria > Actinomycetota > Sinomonas)
Genes are placed on KEGG's reference pathway by orthology. The organism may not use every step.

## Reaction sequence 1
Step 1: L-Glutamate => L-Glutamyl 5-phosphate. ATP + L-Glutamate <=> ADP + L-Glutamyl 5-phosphate (R00239, EC 2.7.2.11). Catalysed by glutamate 5-kinase: proB (SCMU_23010).
Step 2: L-Glutamyl 5-phosphate => L-Glutamate 5-semialdehyde. L-Glutamate 5-semialdehyde + Orthophosphate + NADP+ <=> L-Glutamyl 5-phosphate + NADPH + H+ (R03313, EC 1.2.1.41). Catalysed by glutamate-5-semialdehyde dehydrogenase: proA (SCMU_23000).
Step 3: L-Glutamate 5-semialdehyde <=> (S)-1-Pyrroline-5-carboxylate. L-Glutamate 5-semialdehyde <=> (S)-1-Pyrroline-5-carboxylate + H2O (R03314). Non-enzymatic.
Step 4: (S)-1-Pyrroline-5-carboxylate <=> L-Proline. L-Proline + NADP+ <=> (S)-1-Pyrroline-5-carboxylate + NADPH + H+ (R01251, EC 1.5.1.2). Catalysed by pyrroline-5-carboxylate reductase: proC (SCMU_32970).

## Reaction sequence 2
Step 1: L-Proline => (S)-1-Pyrroline-5-carboxylate. L-Proline + Quinone <=> (S)-1-Pyrroline-5-carboxylate + Hydroquinone (R01253, EC 1.5.5.2). Catalysed by RHH-type transcriptional regulator, proline utilization regulon repressor / proline dehydrogenase / delta 1-pyrroline-5-carboxylate dehydrogenase: SCMU_02600.
Step 2: (S)-1-Pyrroline-5-carboxylate <=> L-Glutamate 5-semialdehyde. L-Glutamate 5-semialdehyde <=> (S)-1-Pyrroline-5-carboxylate + H2O (R03314). Non-enzymatic.
Step 3: L-Glutamate 5-semialdehyde => L-Glutamate. L-Glutamate 5-semialdehyde + NADP+ + H2O <=> L-Glutamate + NADPH + H+ (R13148, EC 1.2.1.88). Catalysed by RHH-type transcriptional regulator, proline utilization regulon repressor / proline dehydrogenase / delta 1-pyrroline-5-carboxylate dehydrogenase: SCMU_02600.

## Further reactions
N4-Acetylaminobutanal => 4-Acetamidobutanoate. N4-Acetylaminobutanal + NAD+ + H2O <=> 4-Acetamidobutanoate + NADH + H+ (R05050, EC 1.2.1.3). Catalysed by aldehyde dehydrogenase (NAD+): SCMU_01780, SCMU_38980.
(S)-1-Pyrroline-5-carboxylate <=> L-Proline. L-Proline + NAD+ <=> (S)-1-Pyrroline-5-carboxylate + NADH + H+ (R01248, EC 1.5.1.2). Catalysed by pyrroline-5-carboxylate reductase: proC.
4-Guanidinobutanamide => 4-Guanidinobutanoate. 4-Guanidinobutanamide + H2O <=> 4-Guanidinobutanoate + Ammonia (R03180, EC 3.5.1.4). Catalysed by amidase: SCMU_02940, SCMU_22640.
Agmatine => N-Carbamoylputrescine. Agmatine + H2O <=> N-Carbamoylputrescine + Ammonia (R01416, EC 3.5.3.12). Catalysed by agmatine deiminase: SCMU_38170.
N-Carbamoylputrescine => Putrescine. N-Carbamoylputrescine + H2O <=> Putrescine + CO2 + Ammonia (R01152, EC 3.5.1.53). Catalysed by N-carbamoylputrescine amidase: SCMU_38160.
Putrescine => 4-Aminobutyraldehyde. Putrescine + Oxygen + H2O <=> 4-Aminobutyraldehyde + Ammonia + Hydrogen peroxide (R01151, EC 1.4.3.10). Catalysed by putrescine oxidase: SCMU_38130.
4-Aminobutyraldehyde => 4-Aminobutanoate. 4-Aminobutyraldehyde + NADP+ + H2O <=> 4-Aminobutanoate + NADPH + H+ (R01986, EC 1.2.1.3). Catalysed by aldehyde dehydrogenase (NAD+): SCMU_01780, SCMU_38980.
4-Aminobutyraldehyde => 4-Aminobutanoate. 4-Aminobutyraldehyde + NAD+ + H2O <=> 4-Aminobutanoate + NADH + H+ (R02549, EC 1.2.1.3). Catalysed by aldehyde dehydrogenase (NAD+): SCMU_01780, SCMU_38980.
Creatine => Urea + Sarcosine. Creatine + H2O <=> Sarcosine + Urea (R01566, EC 3.5.3.3). Catalysed by creatinase: SCMU_08960.
Creatinine <=> Creatine. Creatinine + H2O <=> Creatine (R01884, EC 3.5.2.10). Catalysed by creatinine amidohydrolase: SCMU_08970.
Creatinine => N-Methylhydantoin. Creatinine + H2O <=> N-Methylhydantoin + Ammonia (R02922, EC 3.5.4.21). Catalysed by cytosine/creatinine deaminase: SCMU_08920.
N-Methylhydantoin <=> N-Carbamoylsarcosine. ATP + N-Methylhydantoin + 2 H2O <=> ADP + Orthophosphate + N-Carbamoylsarcosine (R03187, EC 3.5.2.14). Catalysed by N-methylhydantoinase A: SCMU_32780, SCMU_36530; N-methylhydantoinase B: SCMU_36540.
L-Glutamate 5-semialdehyde => L-Glutamate. L-Glutamate 5-semialdehyde + NAD+ + H2O <=> L-Glutamate + NADH + H+ (R00245, EC 1.2.1.88). Catalysed by RHH-type transcriptional regulator, proline utilization regulon repressor / proline dehydrogenase / delta 1-pyrroline-5-carboxylate dehydrogenase: SCMU_02600.
(S)-1-Pyrroline-5-carboxylate => L-Glutamate. (S)-1-Pyrroline-5-carboxylate + NAD+ + 2 H2O <=> L-Glutamate + NADH + H+ (R00707, EC 1.2.1.88). Catalysed by RHH-type transcriptional regulator, proline utilization regulon repressor / proline dehydrogenase / delta 1-pyrroline-5-carboxylate dehydrogenase: SCMU_02600.
L-1-Pyrroline-3-hydroxy-5-carboxylate => Hydroxyproline. Hydroxyproline + NAD+ <=> L-1-Pyrroline-3-hydroxy-5-carboxylate + NADH + H+ (R03291, EC 1.5.1.2). Catalysed by pyrroline-5-carboxylate reductase: proC.
L-1-Pyrroline-3-hydroxy-5-carboxylate => Hydroxyproline. Hydroxyproline + NADP+ <=> L-1-Pyrroline-3-hydroxy-5-carboxylate + NADPH + H+ (R03293, EC 1.5.1.2). Catalysed by pyrroline-5-carboxylate reductase: proC.
L-4-Hydroxyglutamate semialdehyde => L-erythro-4-Hydroxyglutamate. L-erythro-4-Hydroxyglutamate + NADH + H+ <=> L-4-Hydroxyglutamate semialdehyde + NAD+ + H2O (R05051, EC 1.2.1.88). Catalysed by RHH-type transcriptional regulator, proline utilization regulon repressor / proline dehydrogenase / delta 1-pyrroline-5-carboxylate dehydrogenase: SCMU_02600.
L-erythro-4-Hydroxyglutamate => (4R)-4-Hydroxy-2-oxoglutarate. L-erythro-4-Hydroxyglutamate + 2-Oxoglutarate <=> (4R)-4-Hydroxy-2-oxoglutarate + L-Glutamate (R05052, EC 2.6.1.1). Catalysed by aspartate aminotransferase: SCMU_30320.
L-1-Pyrroline-3-hydroxy-5-carboxylate => L-erythro-4-Hydroxyglutamate. L-1-Pyrroline-3-hydroxy-5-carboxylate + NAD+ + 2 H2O <=> L-erythro-4-Hydroxyglutamate + NADH + H+ (R04444, EC 1.2.1.88). Catalysed by RHH-type transcriptional regulator, proline utilization regulon repressor / proline dehydrogenase / delta 1-pyrroline-5-carboxylate dehydrogenase: SCMU_02600.
L-1-Pyrroline-3-hydroxy-5-carboxylate => L-erythro-4-Hydroxyglutamate. L-1-Pyrroline-3-hydroxy-5-carboxylate + NADP+ + 2 H2O <=> L-erythro-4-Hydroxyglutamate + NADPH + H+ (R04445, EC 1.2.1.88). Catalysed by RHH-type transcriptional regulator, proline utilization regulon repressor / proline dehydrogenase / delta 1-pyrroline-5-carboxylate dehydrogenase: SCMU_02600.
L-Ornithine <=> L-Proline. L-Ornithine <=> L-Proline + Ammonia (R00671, EC 4.3.1.12). Catalysed by ornithine cyclodeaminase: SCMU_08240.
cis-3-Hydroxy-L-proline => 1-Pyrroline-2-carboxylate. cis-3-Hydroxy-L-proline <=> 1-Pyrroline-2-carboxylate + H2O (R11625, EC 4.2.1.171). Catalysed by cis-L-3-hydroxyproline dehydratase: SCMU_39940.

## Other genes on the map
speB_1 (SCMU_09750): agmatinase [K25365; EC 3.5.3.7, 3.5.3.10]
speB_2 (SCMU_38810): agmatinase [K25365; EC 3.5.3.7, 3.5.3.10]

## Compounds on the reference map, across all species
Peptide; S-Adenosyl-L-methionine; Pyruvate; L-Glutamate; Glyoxylate; L-Arginine; L-Ornithine; Urea; Putrescine; L-Proline; Agmatine; Sarcosine; p-Coumaroyl-CoA; Creatine; Spermidine; 4-Aminobutanoate; Feruloyl-CoA; 5-Aminopentanoate; N-Carbamoylputrescine; L-Aspartate 4-semialdehyde; Nitric oxide; 4-Aminobutyraldehyde; Guanidinoacetate; Spermine; D-Proline; Creatinine; Homocarnosine; 1,3-Diaminopropane; 4-Guanidinobutanoate; N-Carbamoylsarcosine; 5-Amino-2-oxopentanoic acid; S-Adenosylmethioninamine; Hydroxyproline; L-Glutamate 5-semialdehyde; N-Acetyl-L-glutamate 5-semialdehyde; Nopaline; Phosphocreatine; N-Methylhydantoin; 4-Guanidinobutanal; N-Acetylputrescine; 4-Acetamidobutanoate; 4-Guanidinobutanamide; Phosphoguanidinoacetate; L-Glutamyl 5-phosphate; N2-Succinyl-L-arginine; Norspermidine; N2-Succinyl-L-ornithine; 1-Pyrroline-2-carboxylate; 5-Guanidino-2-oxopentanoate; (S)-1-Pyrroline-5-carboxylate; Octopine; L-1-Pyrroline-3-hydroxy-5-carboxylate; trans-3-Hydroxy-L-proline; N-Succinyl-L-glutamate; N-Succinyl-L-glutamate 5-semialdehyde; N(omega)-Hydroxyarginine; N4-Acetylaminobutanal; L-4-Hydroxyglutamate semialdehyde; L-Arginine phosphate; (4R)-4-Hydroxy-2-oxoglutarate; L-erythro-4-Hydroxyglutamate; Feruloylputrescine; gamma-L-Glutamylputrescine; gamma-Glutamyl-gamma-aminobutyraldehyde; 4-(L-gamma-Glutamylamino)butanoate; Carboxyspermidine; Carboxynorspermidine; p-Coumaroylputrescine; cis-3-Hydroxy-L-proline; N1-(3-Aminopropyl)agmatine; N1-[(S)-3-amino-3-carboxypropyl]agmatine

The pathway described above: Arginine and proline metabolism - Sinomonas cyclohexanicum
KEGG pathway ccyc00330
Class: Metabolism > Amino acid metabolism

## Modules complete in this genome
Proline biosynthesis, glutamate => proline (M00015)
Proline degradation, proline => glutamate (M00970)

## Related pathways
Citrate cycle (TCA cycle); Arginine biosynthesis; Alanine, aspartate and glutamate metabolism; Glycine, serine and threonine metabolism; Cysteine and methionine metabolism; Lysine degradation; beta-Alanine metabolism; D-Amino acid metabolism; Glutathione metabolism; Glyoxylate and dicarboxylate metabolism; Butanoate metabolism; Pantothenate and CoA biosynthesis
